One subsystem of Path2Models BMID000000140786, a genome-scale metabolic model of Burkholderia phytofirmans (strain DSM 17436 / PsJN): 8 reactions and 4 genes.
The model assigns no subsystems; reactions are grouped by the KEGG pathway of their KEGG reaction, so a group may be only a fragment of its pathway. Arrows are two-way because the pipeline did not curate directions.

1. Donor:hydrogen-peroxide oxidoreductase, EC 1.11.1.21, 1.11.1.7
   4-hydroxycinnamyl alcohol <-> p-hydroxyphenyl lignin  (intracellular)
   Genes: Bphyt_2078

2. Donor:hydrogen-peroxide oxidoreductase, EC 1.11.1.21, 1.11.1.7
   coniferol <-> guaiacyl lignin  (intracellular)
   Genes: Bphyt_2078

3. Donor:hydrogen-peroxide oxidoreductase, EC 1.11.1.21, 1.11.1.7
   sinapyl alcohol <-> syringal lignin  (intracellular)
   Genes: Bphyt_2078

4. beta-D-Glucosyl-2-coumarinate glucohydrolase, EC 3.2.1.21
   H2O + cis-beta-D-glucosyl-2-hydroxycinnamate <-> cis-2-coumarate + D-glucopyranose  (intracellular)
   Genes: Bphyt_5888

5. R04999
   H2O + coumarin <-> H(+) + cis-2-coumarate  (intracellular)

6. Ferulate:CoA ligase (AMP-forming), EC 6.2.1.12, 6.2.1.34
   diphosphate(3-) + AMP + feruloyl-CoA <-> CoA + ATP + ferulate  (intracellular)
   Genes: MetaCyc_GJEX_4087_MONOMER

7. trans-Cinnamate:CoA ligase (AMP-forming), EC 6.2.1.-, 6.2.1.12
   diphosphate(3-) + AMP + (E)-cinnamoyl-CoA(4-) <-> CoA + ATP + (2E)-3-phenylprop-2-enoate  (intracellular)

8. L-phenylalanine ammonia-lyase (trans-cinnamate-forming), EC 4.3.1.24, 4.3.1.25, 4.3.1.5
   NH4(+) + (2E)-3-phenylprop-2-enoate <-> L-phenylalanine  (intracellular)
   Genes: MetaCyc_GJEX_4906_MONOMER

Genes: Bphyt_2078, Bphyt_5888, MetaCyc_GJEX_4087_MONOMER, MetaCyc_GJEX_4906_MONOMER

Subsystem: Phenylpropanoid biosynthesis